Galactose metabolism in Streptomonospora litoralis

Class: Carbohydrate metabolism. Proteins placed by automatic annotation (unreviewed entries).

Member: UDP-glucose--hexose-1-phosphate uridylyltransferase (EC 2.7.7.12). Genes: galT (EKD16_03075, A0A4P6PW25)
  alpha-D-galactose 1-phosphate + UDP-alpha-D-glucose = alpha-D-glucose 1-phosphate + UDP-alpha-D-galactose [RHEA:13989]
Member: UDP-glucose 4-epimerase (EC 5.1.3.2). Genes: galE2 (EKD16_03070, A0A4P6PWE9)
  UDP-alpha-D-glucose = UDP-alpha-D-galactose [RHEA:22168]
